Cysteine biosynthesis in Asticcacaulis excentricus CB 48 CS 48

Genome GCF_000175215.2 (Alphaproteobacteria); 7 of 8 orthologous groups present.

- CysN, Sulfate adenylyltransferase large subunit (COG2895; EC 2.7.7.4): ASTEX_RS11285 (WP_013479769.1, 640 aa)
  sulfate + ATP + H(+) = adenosine 5'-phosphosulfate + diphosphate
- CysC, Adenylylsulfate kinase (COG0529; EC 2.7.1.25): ASTEX_RS11285 (WP_013479769.1, 640 aa)
  adenosine 5'-phosphosulfate + ATP = 3'-phosphoadenylyl sulfate + ADP + H(+)
- CysH, Phosphoadenylyl sulfate (PAPS) reductase (COG0175; EC 1.8.4.8): ASTEX_RS10445 (WP_013479592.1, 247 aa), ASTEX_RS11290 (WP_013479770.1, 304 aa), ASTEX_RS18875 (WP_013481235.1, 280 aa)
  [thioredoxin]-disulfide + sulfite + adenosine 3',5'-bisphosphate + 2 H(+) = [thioredoxin]-dithiol + 3'-phosphoadenylyl sulfate
- CysJ, Sulfite reductase alpha subunit (flavoprotein) (COG0369; EC 1.8.1.2): ASTEX_RS06455 (WP_013478802.1, 437 aa)
  hydrogen sulfide + 3 NADP(+) + 3 H2O = sulfite + 3 NADPH + 4 H(+)
- CysI, Sulfite reductase beta subunit (hemoprotein) (COG0155; EC 1.8.1.2): ASTEX_RS10435 (WP_013479590.1, 547 aa)
  hydrogen sulfide + 3 NADP(+) + 3 H2O = sulfite + 3 NADPH + 4 H(+)
- CysE, Serine acetyltransferase (COG1045; EC 2.3.1.30): ASTEX_RS09110 (WP_013479327.1, 275 aa)
  L-serine + acetyl-CoA = O-acetyl-L-serine + CoA
- CysK, Cysteine synthase (COG0031; EC 2.5.1.47): ASTEX_RS03055 (WP_013478139.1, 328 aa), ASTEX_RS06600 (WP_013478832.1, 354 aa), ASTEX_RS11540 (WP_013479818.1, 335 aa)
  O-acetyl-L-serine + hydrogen sulfide = L-cysteine + acetate
Not found in this genome: MET3 (COG2046)
